Organism: Entamoeba invadens IP1. Proteins placed by automatic annotation (unreviewed entries).

Member: phosphatidylethanolamine N-methyltransferase (EC 2.1.1.17); phosphatidyl-N-methylethanolamine N-methyltransferase (EC 2.1.1.71). Genes: EIN_344180 (A0A0A1U930)
  a 1,2-diacyl-sn-glycero-3-phosphoethanolamine + S-adenosyl-L-methionine = a 1,2-diacyl-sn-glycero-3-phospho-N-methylethanolamine + S-adenosyl-L-homocysteine + H(+) [RHEA:11164]
  a 1,2-diacyl-sn-glycero-3-phospho-N,N-dimethylethanolamine + S-adenosyl-L-methionine = a 1,2-diacyl-sn-glycero-3-phosphocholine + S-adenosyl-L-homocysteine + H(+) [RHEA:32739]
  a 1,2-diacyl-sn-glycero-3-phospho-N-methylethanolamine + S-adenosyl-L-methionine = a 1,2-diacyl-sn-glycero-3-phospho-N,N-dimethylethanolamine + S-adenosyl-L-homocysteine + H(+) [RHEA:32735]

Pathway: phosphatidylcholine biosynthesis (phospholipid metabolism) in Entamoeba invadens IP1.
